Carbapenem biosynthesis - Lacticaseibacillus zeae
KEGG pathway lze00332
Organism: Lacticaseibacillus zeae (Prokaryotes > Bacteria > Bacilli > Lacticaseibacillus)
Projected from a reference pathway through KEGG orthologs, so not all of it need apply to this organism.
Class: Metabolism > Biosynthesis of other secondary metabolites

## Reactions
* L-Glutamate => L-Glutamyl 5-phosphate. ATP + L-Glutamate <=> ADP + L-Glutamyl 5-phosphate (R00239, EC 2.7.2.11). Catalysed by glutamate 5-kinase: proB (KG087_11260).
* L-Glutamyl 5-phosphate => L-Glutamate 5-semialdehyde. L-Glutamate 5-semialdehyde + Orthophosphate + NADP+ <=> L-Glutamyl 5-phosphate + NADPH + H+ (R03313, EC 1.2.1.41). Catalysed by glutamate-5-semialdehyde dehydrogenase: KG087_11255.
